Organism: Magnolia biondii
Source: MapMan bin assignment (PLAZA 5.0)

Lipid exporter (1):
MBI03_g11907_MAGBIO

Wax lipid exporter (1):
MBI17_g43252_MAGBIO

Cuticular lipid exporter (1):
MBI04_g39531_MAGBIO

Cuticular lipid transfer accessory factor (1):
MBI07_g18749_MAGBIO

MapMan bin: Cell wall organisation > cutin and suberin > export
Identifier: 21.9.4
Parent bin: Cell wall organisation > cutin and suberin
Child terms with annotated genes: Cell wall organisation > cutin and suberin > export > suberin/cutin lipid exporter (DSO) (1); Cell wall organisation > cutin and suberin > export > wax lipid exporter (CER5) (1); Cell wall organisation > cutin and suberin > export > cuticular lipid exporter (PEC1) (1); Cell wall organisation > cutin and suberin > export > cuticular lipid transfer accessory factor (LTPG) (1)
